# Stutzerimonas stutzeri SB-1

Carbohydrate-active enzymes of this genome, by CAZy family (locus or protein name [GenBank protein]).
Taxonomy ID: 316
Lineage: cellular organisms; Bacteria; Pseudomonadati; Pseudomonadota; Gammaproteobacteria; Pseudomonadales; Pseudomonadaceae; Stutzerimonas; group; Stutzerimonas stutzeri subgroup; Stutzerimonas stutzeri
Glycoside Hydrolases (GH) in 32 proteins; GlycosylTransferases (GT) in 35 proteins; Carbohydrate Esterases (CE) in 2 proteins; Carbohydrate-Binding Modules (CBM) in 10 proteins

GH1
  LQF05_06225 [WBL61509.1]
GH3
  LQF05_08845 (NagZ) [WBL61986.1]
  LQF05_07090 (BglX) [WBL61669.1]
GH5
  LQF05_14085 [WBL59052.1]
  LQF05_12730 [WBL62351.1]
GH13
  LQF05_11085 (TreS) [WBL58507.1]
  LQF05_11020 [WBL58494.1]
  LQF05_11090 [WBL58508.1]
  LQF05_03795 [WBL61060.1]
  LQF05_18320 [WBL59855.1]
  LQF05_03755 [WBL61052.1]
  LQF05_00180 (TreS) [WBL60377.1]
  LQF05_18315 [WBL59854.1]
GH13+CBM20
  LQF05_03745 [WBL61050.1]
GH19
  LQF05_00495 [WBL60437.1]
GH23
  LQF05_12695 [WBL58797.1]
  LQF05_06625 [WBL61588.1]
  LQF05_10255 [WBL62249.1]
  LQF05_05230 (MltF) [WBL61321.1]
GH23+CBM50+CBM50+CBM50
  LQF05_11555 [WBL58595.1]
GH37
  LQF05_01640 (TreF) [WBL60653.1]
GH39
  LQF05_08940 [WBL62005.1]
GH73
  LQF05_14345 (FlgJ) [WBL59102.1]
GH77
  LQF05_11015 (MalQ) [WBL58493.1]
GH103
  LQF05_02350 [WBL60789.1]
  LQF05_02315 (MltB) [WBL60782.1]
GH186
  LQF05_07095 [WBL62300.1]
GHnc
  LQF05_08230 [WBL61877.1]
GT1
  LQF05_01880 [WBL60699.1]
GT2
  LQF05_12755 [WBL58808.1]
  LQF05_07100 (MdoH) [WBL61670.1]
  LQF05_17865 [WBL59765.1]
  LQF05_08910 [WBL61999.1]
  LQF05_08970 [WBL62011.1]
  LQF05_00245 [WBL60390.1]
GT4
  LQF05_12820 [WBL58821.1]
  LQF05_12810 [WBL58819.1]
  LQF05_13960 [WBL59031.1]
  LQF05_02045 [WBL60731.1]
  LQF05_06215 [WBL61507.1]
  LQF05_02015 [WBL60725.1]
  LQF05_08935 [WBL62004.1]
  LQF05_08950 [WBL62007.1]
  LQF05_15010 [WBL59223.1]
  LQF05_08925 [WBL62002.1]
GT5
  LQF05_11005 (GlgA) [WBL58491.1]
GT9
  LQF05_02010 (WaaC) [WBL60724.1]
  LQF05_02005 (WaaF) [WBL60723.1]
GT19
  LQF05_13710 (LpxB) [WBL62360.1]
GT20
  LQF05_04480 (OtsA) [WBL61184.1]
GT26
  LQF05_12760 [WBL58809.1]
  LQF05_15025 [WBL59225.1]
GT28
  LQF05_15880 (MurG) [WBL59391.1]
GT30
  LQF05_02120 (WaaA) [WBL60745.1]
GT35
  LQF05_09820 (GlgP) [WBL62164.1]
  LQF05_19180 [WBL60022.1]
GT51
  LQF05_01185 (MtgA) [WBL60566.1]
  LQF05_04340 (MrcB) [WBL61162.1]
  LQF05_18000 [WBL59792.1]
GT104
  LQF05_12905 (EarP) [WBL58838.1]
GT119
  LQF05_02310 (RodA) [WBL62261.1]
  LQF05_15885 (FtsW) [WBL59392.1]
GTnc
  LQF05_02055 [WBL60733.1]
CE4
  LQF05_05145 (PuuE) [WBL61306.1]
CE11
  LQF05_15850 (LpxC) [WBL59385.1]
CBM41+CBM48+GH13
  LQF05_05860 (PulA) [WBL61436.1]
CBM48+GH13
  LQF05_11010 (TreZ) [WBL58492.1]
  LQF05_11030 (GlgX) [WBL58496.1]
  LQF05_11080 (GlgB) [WBL58506.1]
CBM50
  LQF05_02845 [WBL62264.1]
  LQF05_00115 [WBL60364.1]
  LQF05_13600 [WBL62357.1]